A KEGG organism pathway
Organism: Papio anubis (olive baboon) (Eukaryotes > Animals > Mammals > Primates)
Projected from a reference pathway through KEGG orthologs, so not all of it need apply to this organism.

[Interactions and regulation (reference wiring, genes placed by orthology)]
PACA-F group (PACA-F, 100997583 [MHC1], 101002482 [MHC1], 101003522 [MHC1], 101006198 [MHC1], 101007932 [MHC1], 101009503 [MHC1], 101012738 [MHC1], 101015220 [MHC1], 101019755 [MHC1], 101020363 [MHC1], 101021052 [MHC1], 101021633 [MHC1], 101021987 [MHC1], 101022333 [MHC1], 101024059 [MHC1], 101025045 [MHC1], 101026217 [MHC1], 116268677 [MHC1], 116272574 [MHC1], 116272784 [MHC1], 116272937 [MHC1], 116273056 [MHC1], 116273133 [MHC1], 116273134 [MHC1]) activates 101006392 [TRBV]/101015440 [TRBV].
CD80/CD86 activates CD28.
101000981 [MHC2] group (101000981 [MHC2], 101014430 [MHC2], 101016766 [MHC2], 101017941 [MHC2], 101018551 [MHC2], 101018895 [MHC2], 103883612 [MHC2], 110743061 [MHC2], 116268485 [MHC2]) activates 101006392 [TRBV]/101015440 [TRBV].
PACA-F group has lost its interaction with KIR3DL2 group (KIR3DL2, KIR2DS4, KLRC1, KLRD1, 101006295 [KIR3DL], 101008019 [KIR3DL]).

[Genes]
101000503: granzyme B [K01353; EC 3.4.21.79]
IL1A (101023088): interleukin-1 alpha isoform X1 [K04383]
FASLG (101000210): tumor necrosis factor ligand superfamily member 6 [K04389]
IL1B (101023446): interleukin-1 beta [K04519]
IFNG (100126724): interferon gamma precursor [K04687]
IL6 (100381195): interleukin-6 precursor [K05405]
CD80 (101021193): T-lymphocyte activation antigen CD80 [K05412]
CD86 (100126718): T-lymphocyte activation antigen CD86 precursor [K05413]
IL2 (100126754): interleukin-2 precursor [K05429]
CD28 (100126740): T-cell-specific surface glycoprotein CD28 precursor [K06470]
KLRD1 (101012399): killer cell lectin-like receptor subfamily D member 1 [K06516]
KLRC1 (100126720): killer cell lectin-like receptor subfamily C1 [K06541]
PACA-F (100126713): major histocompatibility complex, class I, F precursor [K06751]
100997583: HLA class I histocompatibility antigen, alpha chain G-like isoform X1 [K06751]
101002482: class I histocompatibility antigen, Gogo-B*0101 alpha chain-like isoform X2 [K06751]
101003522: HLA class I histocompatibility antigen, B-27 alpha chain-like [K06751]
101006198: class I histocompatibility antigen, Gogo-B*0101 alpha chain [K06751]
101007932: patr class I histocompatibility antigen, A-126 alpha chain-like precursor [K06751]
101009503: popy class I histocompatibility antigen, alpha chain E isoform X1 [K06751]
101012738: LOW QUALITY PROTEIN: H-2 class I histocompatibility antigen, Q9 alpha chain [K06751]
101015220: LOW QUALITY PROTEIN: HLA class I histocompatibility antigen, A-11 alpha chain [K06751]
101019755: LOW QUALITY PROTEIN: HLA class I histocompatibility antigen, B-38 alpha chain [K06751]
101020363: HLA class I histocompatibility antigen, B-67 alpha chain [K06751]
101021052: HLA class I histocompatibility antigen, B-67 alpha chain [K06751]
101021633: HLA class I histocompatibility antigen, B-7 alpha chain-like [K06751]
101021987: HLA class I histocompatibility antigen, B-27 alpha chain isoform X1 [K06751]
101022333: class I histocompatibility antigen, Gogo-B*0101 alpha chain-like isoform X1 [K06751]
101024059: LOW QUALITY PROTEIN: patr class I histocompatibility antigen, alpha chain E [K06751]
101025045: patr class I histocompatibility antigen, A-126 alpha chain isoform X1 [K06751]
101026217: LOW QUALITY PROTEIN: HLA class I histocompatibility antigen, B-27 alpha chain-like [K06751]
116268677: class I histocompatibility antigen, Gogo-B*0103 alpha chain-like [K06751]
116272574: patr class I histocompatibility antigen, A-126 alpha chain isoform X1 [K06751]
116272784: class I histocompatibility antigen, Gogo-B*0101 alpha chain-like isoform X1 [K06751]
116272937: HLA class I histocompatibility antigen, Cw-6 alpha chain-like isoform X1 [K06751]
116273056: HLA class I histocompatibility antigen, Cw-8 alpha chain-like isoform X1 [K06751]
116273133: HLA class I histocompatibility antigen, B-67 alpha chain-like [K06751]
116273134: HLA class I histocompatibility antigen, B-7 alpha chain-like [K06751]
101000981: HLA class II histocompatibility antigen, DP beta 1 chain-like precursor [K06752]
101014430: HLA class II histocompatibility antigen, DRB1-15 beta chain isoform X1 [K06752]
101016766: HLA class II histocompatibility antigen, DM beta chain isoform X1 [K06752]
101017941: HLA class II histocompatibility antigen, DO alpha chain isoform X7 [K06752]
101018551: HLA class II histocompatibility antigen, DP beta 1 chain [K06752]
101018895: HLA class II histocompatibility antigen, DP alpha 1 chain precursor [K06752]
103883612: HLA class II histocompatibility antigen, DM alpha chain isoform X2 [K06752]
110743061: HLA class II histocompatibility antigen, DO beta chain [K06752]
116268485: HLA class II histocompatibility antigen, DP beta 1 chain-like [K06752]
PRF1 (101015146): perforin-1 [K07818]
KIR3DL2 (100137353): killer cell immunoglobulin-like receptor 3DL [K07980]
101006295: killer cell immunoglobulin-like receptor 3DL [K07980]
101008019: killer cell immunoglobulin-like receptor 3DL [K07980]
KIR2DS4 (116271727): killer cell immunoglobulin-like receptor 3DL [K07980]
101006392: T-cell receptor beta chain V region [K10785]
101015440: T-cell receptor beta chain V region [K10785]

Name of this pathway: Graft-versus-host disease - Papio anubis (olive baboon)
KEGG pathway panu05332
Class: Human Diseases > Immune disease
